Propanoate metabolism in Aedes aegypti
Subsystem of Path2Models BMID000000141967, a genome-scale metabolic model of Aedes aegypti. It holds 17 reactions and 17 genes.
The model assigns no subsystems; reactions are grouped by the KEGG pathway of their KEGG reaction, so a group may be only a fragment of its pathway. Arrows are two-way because the pipeline did not curate directions.

1. Acetyl-CoA:acetyl-CoA C-acetyltransferase (MNXR341_i), EC 2.3.1.16, 2.3.1.9
   CoA + acetoacetyl-CoA(4-) <-> 2 acetyl-CoA(4-)  (intracellular)
   Genes: AaeL_AAEL006634 or AaeL_AAEL006912
   KEGG R00238

2. 3-Oxopropanoate:NAD+ oxidoreductase (decarboxylating, CoA-acetylating) (MNXR3607_i), EC 1.2.1.-, 1.2.1.18, 1.2.1.27
   CoA + 3-oxopropanoate + NAD(+) <-> NADH(2-) + CO(2) + acetyl-CoA(4-)  (intracellular)
   Genes: AaeL_AAEL001134
   KEGG R00705

3. 3-Oxopropanoate:NADP+ oxidoreductase (decarboxylating, CoA-acetylating) (MNXR5704_i), EC 1.2.1.-, 1.2.1.18
   CO(2) + acetyl-CoA(4-) + NADPH <-> CoA + 3-oxopropanoate + NADP(+)  (intracellular)
   Genes: AaeL_AAEL001134
   KEGG R00706

4. beta-alanine:2-oxoglutarate aminotransferase (MNXR32735_i), EC 2.6.1.19, 2.6.1.55
   3-oxopropanoate + L-glutamate <-> beta-alanine zwitterion + 2-oxoglutarate  (intracellular)
   Genes: AaeL_AAEL012609
   KEGG R00908

5. L-Alanine:3-oxopropanoate aminotransferase (MNXR738_i), EC 2.6.1.18
   3-oxopropanoate + L-alanine zwitterion <-> beta-alanine zwitterion + pyruvate  (intracellular)
   Genes: AaeL_AAEL012609
   KEGG R00907

6. 3-oxopropanoate:NADP+ oxidoreductase (CoA-malonylating) (MNXR8994_i), EC 1.2.1.-, 1.2.1.18, 1.2.1.75
   H(+) + malonyl-CoA(5-) + NADPH <-> CoA + 3-oxopropanoate + NADP(+)  (intracellular)
   Genes: AaeL_AAEL001134
   KEGG R00740

7. Acetyl-CoA:carbon-dioxide ligase (ADP-forming) (MNXR358_i), EC 6.4.1.2
   H(+) + malonyl-CoA(5-) + ADP + phosphate <-> acetyl-CoA(4-) + ATP + bicarbonate  (intracellular)
   Genes: AaeL_AAEL006307
   KEGG R00742

8. (S)-Methylmalonate semialdehyde:NAD+ oxidoreductase (CoA-propanoylating) (MNXR3609_i), EC 1.2.1.27
   CoA + NAD(+) + (S)-methylmalonate semialdehyde <-> NADH(2-) + CO(2) + propionyl-CoA(4-)  (intracellular)
   Genes: AaeL_AAEL001134
   KEGG R00935

9. 3-Oxopropanoate:NAD+ oxidoreductase (decarboxylating, CoA-acetylating) (MNXR15324_i), EC 1.2.1.18
   H(+) + NADH(2-) + (R)-methylmalonyl-CoA(5-) <-> CoA + NAD(+) + (S)-methylmalonate semialdehyde  (intracellular)
   Genes: AaeL_AAEL001134
   KEGG R03381

10. 2-Hydroxybutyrate:NAD+ oxidoreductase (MNXR96_i), EC 1.1.1.27
   H(+) + NADH(2-) + 2-oxobutanoate <-> 2-hydroxybutyrate + NAD(+)  (intracellular)
   Genes: AaeL_AAEL012014
   KEGG R01000

11. Propionyladenylate:CoA propionyltransferase (MNXR5630_i), EC 6.2.1.1, 6.2.1.17
   H(+) + AMP + propionyl-CoA(4-) <-> CoA + propanoyl-AMP(1-)  (intracellular)
   Genes: AaeL_AAEL007283 or AaeL_AAEL000321 or AaeL_AAEL015010
   KEGG R00926

12. ATP:propanoate adenylyltransferase (MNXR5887_i), EC 2.8.3.1, 6.2.1.1, 6.2.1.17
   H(+) + ATP + propionate <-> diphosphate(3-) + propanoyl-AMP(1-)  (intracellular)
   Genes: AaeL_AAEL007283 or AaeL_AAEL000321 or AaeL_AAEL015010
   KEGG R01354

13. Propanoyl-CoA:(acceptor) 2,3-oxidoreductase (MNXR59645_i), EC 1.3.8.7, 1.3.99.3
   Electron-transferring flavoprotein + propionyl-CoA(4-) <-> a reduced electron-transfer flavoprotein + acryloyl-CoA(4-)  (intracellular)
   Genes: AaeL_AAEL014452
   KEGG R04432

14. 3-Hydroxypropionyl-CoA hydro-lyase (MNXR4458_i), EC 4.2.1.116, 4.2.1.17
   H2O + acryloyl-CoA(4-) <-> 3-hydroxypropanoyl-CoA(4-)  (intracellular)
   Genes: AaeL_AAEL003993 or AaeL_AAEL010146 or AaeL_AAEL015524
   KEGG R03045

15. R03158 (MNXR160_i), EC 3.1.2.4
   H(+) + CoA + 3-hydroxypropanoate <-> 3-hydroxypropanoyl-CoA(4-) + H2O  (intracellular)
   Genes: AaeL_AAEL010008
   KEGG R03158

16. Succinate:CoA ligase (ADP-forming) (MNXR4958_i), EC 6.2.1.4, 6.2.1.5
   ADP + phosphate + succinyl-CoA(5-) <-> CoA + succinate(2-) + ATP  (intracellular)
   Genes: AaeL_AAEL005552 or AaeL_AAEL006833 or AaeL_AAEL011746
   KEGG R00405

17. Succinate:CoA ligase (GDP-forming) (MNXR55927_i), EC 6.2.1.4
   H(+) + CoA + succinate(2-) + GTP <-> GDP(2-) + phosphate + succinyl-CoA(5-)  (intracellular)
   Genes: AaeL_AAEL005552 or AaeL_AAEL006833 or AaeL_AAEL011746
   KEGG R00432

Genes: AaeL_AAEL005552, AaeL_AAEL006833, AaeL_AAEL011746, AaeL_AAEL006634, AaeL_AAEL006912, AaeL_AAEL001134, AaeL_AAEL003993, AaeL_AAEL010146, AaeL_AAEL015524, AaeL_AAEL010008, AaeL_AAEL012609, AaeL_AAEL006307, AaeL_AAEL007283, AaeL_AAEL000321, AaeL_AAEL015010, AaeL_AAEL014452, AaeL_AAEL012014